Prostaglandin biosynthesis in Serilophus lunatus

Class: Lipid metabolism. Proteins placed by automatic annotation (unreviewed entries).

Member: prostaglandin-E synthase (EC 5.3.99.3). Genes: Ptges2 (SERLUN_R11814, A0A7L1D0C8)
  prostaglandin H2 = prostaglandin E2 [RHEA:12893]
  prostaglandin H2 = (12S)-hydroxy-(5Z,8E,10E)-heptadecatrienoate + malonaldehyde [RHEA:48644]
Member. Genes: Ptgs2 (SERLUN_R06973, A0A7L1D507)
  (9Z,12Z)-octadecadienoate + AH2 + O2 = (9R)-hydroxy-(10E,12Z)-octadecadienoate + A + H2O [RHEA:75447]
  (9Z,12Z)-octadecadienoate + AH2 + O2 = (13S)-hydroxy-(9Z,11E)-octadecadienoate + A + H2O [RHEA:75451]
  (9Z,12Z)-octadecadienoate + AH2 + O2 = (13R)-hydroxy-(9Z,11E)-octadecadienoate + A + H2O [RHEA:75455]
  (9Z,12Z)-octadecadienoate + AH2 + O2 = (9S)-hydroxy-(10E,12Z)-octadecadienoate + A + H2O [RHEA:75459]
Member. Genes: Ptgs1 (SERLUN_R00400, A0A7L1CIH4)
  (9Z,12Z)-octadecadienoate + AH2 + O2 = (9R)-hydroxy-(10E,12Z)-octadecadienoate + A + H2O [RHEA:75447]
  (9Z,12Z)-octadecadienoate + AH2 + O2 = (9S)-hydroxy-(10E,12Z)-octadecadienoate + A + H2O [RHEA:75459]
  (9Z,12Z)-octadecadienoate + AH2 + O2 = (13S)-hydroxy-(9Z,11E)-octadecadienoate + A + H2O [RHEA:75451]
  (9Z,12Z)-octadecadienoate + AH2 + O2 = (13R)-hydroxy-(9Z,11E)-octadecadienoate + A + H2O [RHEA:75455]
